One subsystem of Path2Models BMID000000141280, a genome-scale metabolic model of Shewanella putrefaciens (strain CN-32 / ATCC BAA-453): 10 reactions and 3 genes.
The model assigns no subsystems; reactions are grouped by the KEGG pathway of their KEGG reaction, so a group may be only a fragment of its pathway. Arrows are two-way because the pipeline did not curate directions.

1. 3-Oxo-5alpha-steroid:(acceptor) delta4-oxidoreductase, EC 1.3.99.5
   5alpha-androstane-3,17-dione + an oxidized electron acceptor <-> androstenedione + AH2  (intracellular)

2. androstenedione:acceptor Delta1-oxidoreductase, EC 1.3.99.4
   androstenedione + an oxidized electron acceptor <-> AH2 + androsta-1,4-diene-3,17-dione  (intracellular)

3. androsta-1,4-diene-3,17-dione,NADH:oxygen oxidoreductase (9alpha-hydroxylating), EC 1.14.13.142
   H2O + 9alpha-hydroxyandrosta-1,4-diene-3,17-dione + NAD(+) <-> H(+) + NADH(2-) + androsta-1,4-diene-3,17-dione + dioxygen  (intracellular)
   Genes: MetaCyc_GHAP_1198_MONOMER

4. dehydroepiandrosterone:NAD+ oxidoreductase, EC 1.1.1.145, 1.1.1.51
   H(+) + NADH(2-) + 5-androstene-3,17-dione <-> dehydroepiandrosterone + NAD(+)  (intracellular)
   Genes: MetaCyc_GHAP_1472_MONOMER

5. cholest-4-en-3-one,NADH:oxygen oxidoreductase (26-hydroxylating), EC 1.14.13.141
   H2O + 3-oxocholest-4-en-26-ol + NAD(+) <-> H(+) + NADH(2-) + dioxygen + cholest-4-en-3-one  (intracellular)

6. 3,4-Dihydroxy-9,10-secoandrosta-1,3,5(10)-triene-9,17-dione:oxygen 4,5-oxidoreductase (decyclizing), EC 1.13.11.25
   H(+) + 3-Hydroxy-5,9,17-trioxo-4,5:9,10-disecoandrosta-1(10),2-dien-4-oate <-> 3,4-dihydroxy-9,10-secoandrosta-1,3,5(10)-triene-9,17-dione + dioxygen  (intracellular)

7. 3-hydroxy-9,10-secoandrosta-1,3,5(10)-triene-9,17-dione,FMNH2:oxygen oxidoreductase, EC 1.14.14.12
   H(+) + H2O + 3,4-dihydroxy-9,10-secoandrosta-1,3,5(10)-triene-9,17-dione + flavin mononucleotide <-> FMNH2 + dioxygen + 3-hydroxy-9,10-secoandrosta-1,3,5(10)-triene-9,17-dione  (intracellular)

8. R09885
   3-hydroxy-9,10-secoandrosta-1,3,5(10)-triene-9,17-dione <-> 9alpha-hydroxyandrosta-1,4-diene-3,17-dione  (intracellular)

9. Testosterone:NADP+ 17-oxidoreductase, EC 1.1.1.239, 1.1.1.51, 1.1.1.62, 1.1.1.63, 1.1.1.64
   H(+) + androstenedione + NADPH <-> testosterone + NADP(+)  (intracellular)
   Genes: MetaCyc_GHAP_1472_MONOMER

10. 4,5:9,10-diseco-3-hydroxy-5,9,17-trioxoandrosta-1(10),2-diene-4-oate hydrolase ( (2Z,4Z)-2-hydroxyhexa-2,4-dienoate-forming), EC 3.7.1.17
   H2O + 3-Hydroxy-5,9,17-trioxo-4,5:9,10-disecoandrosta-1(10),2-dien-4-oate <-> H(+) + 2-Hydroxy-cis-hex-2,4-dienoate + 9,17-dioxo-1,2,3,4,10,19-hexanorandrostan-5-oate  (intracellular)
   Genes: MetaCyc_GHAP_1470_MONOMER

Genes: MetaCyc_GHAP_1472_MONOMER, MetaCyc_GHAP_1470_MONOMER, MetaCyc_GHAP_1198_MONOMER

Subsystem: Steroid degradation